Organism: Brassica napus
Source: MapMan bin assignment (PLAZA 5.0)

Genes assigned to this bin (5):
A03p10590, A10p18670, BNapus_Darmor_BZH_scaffold_38p00880, C03p12180, C09p54610

MapMan bin: Phytohormone action > abscisic acid > perception and signalling > receptor activities > regulatory phosphatase positive regulator (EAR1)
Identifier: 11.1.2.1.3
Parent bin: Phytohormone action > abscisic acid > perception and signalling > receptor activities
